A KEGG organism pathway
Organism: Erythrobacter mangrovi (Prokaryotes > Bacteria > Alphaproteobacteria > Erythrobacter)
Projected from a reference pathway through KEGG orthologs, so not all of it need apply to this organism.
Only part of this genome's gene assignments is listed here.

## Reactions
  epsilon-Caprolactone => 6-Hydroxyhexanoic acid. epsilon-Caprolactone + H2O <=> 6-Hydroxyhexanoic acid (R03751, EC 3.1.1.83). Catalysed by epsilon-lactone hydrolase: HQR01_03500.
  5-Carboxy-2-pentenoyl-CoA => (3S)-3-Hydroxyadipyl-CoA. 5-Carboxy-2-pentenoyl-CoA + H2O <=> (3S)-3-Hydroxyadipyl-CoA (R06942, EC 4.2.1.17). Catalysed by enoyl-CoA hydratase: HQR01_12600.
  Cyclohexyl isocyanide => N-Cyclohexylformamide. N-Cyclohexylformamide <=> Cyclohexyl isocyanide + H2O (R05771, EC 4.2.1.103). Catalysed by cyclohexyl-isocyanide hydratase: HQR01_00910.

This pathway is Caprolactam degradation - Erythrobacter mangrovi.
KEGG pathway emv00930
Class: Metabolism > Xenobiotics biodegradation and metabolism
